# Phagosome - Rhinichthys klamathensis goyatoka (western speckled dace)
KEGG pathway rkg04145
Organism: Rhinichthys klamathensis goyatoka (western speckled dace) (Eukaryotes > Animals > Fishes > Cypriniformes)
Genes are placed on KEGG's reference pathway by orthology. The organism may not use every step.
Class: Cellular Processes > Transport and catabolism

[Interactions and regulation (reference wiring, genes placed by orthology)]
- The complex of eea1 + rab5ab group (rab5ab, rab5aa, rab5b, rab5c) binds pik3c3.
- The complex of dync1h1 group (dync1h1, dync2h1, dync1i2b, dync1i2a, dync1i1a, dync1i1, dync1li2) + rab7b group (rab7b, rab7a, zgc:100918, si:dkey-13a21.4) + rilp binds the complex of tuba5 group (tuba5, tuba8l5, tuba8l2, tuba7l, tuba8l4, 130069366 [TUBA], 130078224 [TUBA], 130084542 [TUBA], 130084558 [TUBA], 130086230 [TUBA], 130086231 [TUBA], 130090538 [TUBA], 130090539 [TUBA], si:ch211-114n24.6) + tubb5 group (tubb5, tubb6, tubb2b, tubb4bb, tubb2, tubb4ba, tubb1, 130102163 [TUBB], zgc:65894).
- tuba5 group binds tubb5 group.

[Genes]
- pik3c3 (130102602): phosphatidylinositol 3-kinase [K00914; EC 2.7.1.137]
- pikfyve (130076870): 1-phosphatidylinositol 3-phosphate 5-kinase isoform X1 [K00921; EC 2.7.1.150]
- pik3cd (130074061): phosphatidylinositol 4,5-bisphosphate 3-kinase catalytic subunit delta isoform [K00922; EC 2.7.1.153]
- pik3ca (130083550): phosphatidylinositol 4,5-bisphosphate 3-kinase catalytic subunit alpha isoform [K00922; EC 2.7.1.153]
- pik3cb (130104548): phosphatidylinositol 4,5-bisphosphate 3-kinase catalytic subunit beta isoform isoform X1 [K00922; EC 2.7.1.153]
- alpl (130085571): alkaline phosphatase, tissue-nonspecific isozyme [K01077; EC 3.1.3.1]
- alp3 (130085655): alkaline phosphatase, tissue-nonspecific isozyme [K01077; EC 3.1.3.1]
- alpi.1 (130092913): alkaline phosphatase, intestinal, tandem duplicate 1 [K01077; EC 3.1.3.1]
- alpi.2 (130092929): intestinal-type alkaline phosphatase [K01077; EC 3.1.3.1]
- ctsbb (130075742): cathepsin Bb [K01363; EC 3.4.22.1]
- ctsba (130100776): LOW QUALITY PROTEIN: cathepsin B [K01363; EC 3.4.22.1]
- ctsl.1 (130069883): cathepsin L.1 [K01365; EC 3.4.22.15]
- ctsll (130071238): cathepsin L, like [K01365; EC 3.4.22.15]
- cts12 (130089273): procathepsin L [K01365; EC 3.4.22.15]
- ctsla (130103732): cathepsin La [K01365; EC 3.4.22.15]
- ctss2.1 (130069295): cathepsin S, ortholog2, tandem duplicate 1 [K01368; EC 3.4.22.27]
- 130069296: cathepsin S-like [K01368; EC 3.4.22.27]
- ctss1 (130092410): cathepsin S, ortholog 1 [K01368; EC 3.4.22.27]
- ctsk (130069294): cathepsin K [K01371; EC 3.4.22.38]
- napsa (130075988): napsin-A isoform X1 [K01379; EC 3.4.23.5]
- ctsd (130094770): cathepsin D [K01379; EC 3.4.23.5]
- mmp9 (130094625): matrix metalloproteinase-9 [K01403; EC 3.4.24.35]
- dnm1b (130071569): dynamin 1/3 [K01528; EC 3.6.5.5]
- dnm1a (130088376): dynamin 1/3 [K01528; EC 3.6.5.5]
- dnm3a (130096120): dynamin 1/3 [K01528; EC 3.6.5.5]
- atp6v1h (130101709): V-type H+-transporting ATPase subunit H [K02144]
- atp6v1aa (130071226): V-type H+-transporting ATPase subunit A [K02145; EC 7.1.2.2]
- atp6v1ab (130083860): V-type H+-transporting ATPase subunit A [K02145; EC 7.1.2.2]
- atp6v0d1 (130099590): V-type H+-transporting ATPase subunit d [K02146]
- atp6v1b2a (130070589): V-type H+-transporting ATPase subunit B [K02147]
- atp6v1b2b (130087061): V-type H+-transporting ATPase subunit B [K02147]
- atp6v1c1b (130069801): V-type H+-transporting ATPase subunit C [K02148]
- atp6v1c2 (130088873): V-type H+-transporting ATPase subunit C [K02148]
- atp6v1c1a (130091509): V-type H+-transporting ATPase subunit C [K02148]
- atp6v1d (130096173): V-type H+-transporting ATPase subunit D [K02149]
- atp6v1e1b (130069517): V-type H+-transporting ATPase subunit E [K02150]
- atp6v1e1a (130085291): V-type H+-transporting ATPase subunit E [K02150]
- atp6v1f (130072241): V-type H+-transporting ATPase subunit F [K02151]
- atp6v1g1 (130086769): V-type H+-transporting ATPase subunit G [K02152]
- atp6v0e1 (130072504): V-type H+-transporting ATPase subunit e [K02153]
- atp6v0e2 (130094665): V-type H+-transporting ATPase subunit e [K02153]
- 130071196: V-type H+-transporting ATPase subunit a [K02154]
- 130075265: V-type H+-transporting ATPase subunit a [K02154]
- tcirg1a (130076280): V-type H+-transporting ATPase subunit a [K02154]
- tcirg1b (130076445): V-type H+-transporting ATPase subunit a [K02154]
- atp6v0a2b (130078498): V-type H+-transporting ATPase subunit a [K02154]
- si:ch73-173p19.2 (130084112): V-type H+-transporting ATPase subunit a [K02154]
- atp6v0a1b (130084413): V-type H+-transporting ATPase subunit a [K02154]
- atp6v0a2a (130087113): V-type H+-transporting ATPase subunit a [K02154]
- atp6v0ca (130075260): V-type H+-transporting ATPase 16kDa proteolipid subunit [K02155]
- atp6v0cb (130096981): V-type H+-transporting ATPase 16kDa proteolipid subunit [K02155]
- pik3r2 (130070871): phosphatidylinositol 3-kinase regulatory subunit beta [K02649]
- 130091371: phosphatidylinositol 3-kinase regulatory subunit gamma isoform X1 [K02649]
- pik3r1 (130099701): phosphatidylinositol 3-kinase regulatory subunit alpha isoform X1 [K02649]
- atp6v0b (130074035): V-type H+-transporting ATPase 21kDa proteolipid subunit [K03661]
- atp6ap1a (130079540): V-type H+-transporting ATPase S1 subunit [K03662]
- atp6ap1b (130102223): V-type H+-transporting ATPase S1 subunit [K03662]
- 130105836: complement C3-like isoform X1 [K03990]
- c3a.6 (130105875): complement component c3a, duplicate 6 [K03990]
- 130071597: mannose-binding protein A-like [K03991]
- hbl4 (130071604): hexose-binding lectin 4 isoform X1 [K03991]
- rac1a (130080498): ras-related C3 botulinum toxin substrate 1 [K04392]
- 130084982: ras-related C3 botulinum toxin substrate 1-like [K04392]
- 130084983: ras-related C3 botulinum toxin substrate 1-like [K04392]
- 130084984: ras-related C3 botulinum toxin substrate 1-like [K04392]
- 130105874: ras-related C3 botulinum toxin substrate 1-like [K04392]
- dctn1a (130071048): dynactin subunit 1a isoform X1 [K04648]
- dctn1b (130102884): dynactin subunit 1 isoform X1 [K04648]
- thbs4a (130072491): thrombospondin 2/3/4/5 [K04659]
- thbs3b (130087960): thrombospondin 2/3/4/5 [K04659]
- thbs2a (130088285): thrombospondin 2/3/4/5 [K04659]
- thbs3a (130100634): thrombospondin 2/3/4/5 [K04659]
- comp (130100856): thrombospondin 2/3/4/5 [K04659]
- thbs2b (130102791): thrombospondin 2/3/4/5 [K04659]
- cftr (130088066): cystic fibrosis transmembrane conductance regulator [K05031; EC 5.6.1.6]
- tlr1 (130078653): toll-like receptor 1 [K05398]
- tap1 (130078823): ATP-binding cassette, subfamily B (MDR/TAP), member 2 [K05653; EC 7.4.2.14]
- tap2t (130088711): ATP-binding cassette, subfamily B (MDR/TAP), member 3 [K05654; EC 7.4.2.14]
- tap2a (130102332): ATP-binding cassette, subfamily B (MDR/TAP), member 3 [K05654; EC 7.4.2.14]
- actb1 (130091060): actin, cytoplasmic 1 [K05692]
- actb2 (130095006): actin, cytoplasmic 2 [K05692]
- itgb1a (130072095): integrin beta-1a isoform X1 [K05719]
- cd36 (130082671): platelet glycoprotein 4 [K06259]
- 130080441: integrin alpha-X-like [K06461]
- 130080608: integrin alpha-X-like [K06461]
- 130080609: integrin alpha-X-like [K06461]
- 130080610: integrin alpha-X-like [K06461]
- 130080612: integrin alpha-M-like [K06461]
- itgb2 (130072024): integrin beta-2 [K06464]
- itga2.2 (130087140): integrin alpha-2 [K06481]
- itga5 (130090497): integrin alpha-5 [K06484]
- itgav (130076678): integrin alpha-V [K06487]
- itgb3a (130075291): integrin beta-3a [K06493]
- itgb3b (130088714): integrin beta-3b isoform X1 [K06493]
- cd63 (130075501): CD63 antigen [K06497]
- lamp1b (130069195): lysosome-associated membrane glycoprotein 1b [K06528]
- lamp1a (130082218): lysosome-associated membrane glycoprotein 1a [K06528]
- mrc2 (130075236): C-type mannose receptor 2 [K06560]
- 130077718: macrophage mannose receptor 1 [K06560]
- pla2r1 (130086666): secretory phospholipase A2 receptor [K06560]
- mrc1b (130101687): macrophage mannose receptor 1b [K06560]
- mrc1a (130106287): macrophage mannose receptor 1 [K06560]
- itgb5 (130085892): integrin beta-5 isoform X1 [K06588]
- 130102042: H-2 class II histocompatibility antigen, A-U alpha chain-like [K06752]
- sec61g (130083806): protein transport protein SEC61 subunit gamma and related proteins [K07342]
- 130069366: tubulin alpha chain, testis-specific-like [K07374]
- tuba5 (130071769): tubulin alpha 5 [K07374]
- 130078224: tubulin alpha chain-like [K07374]
- tuba8l5 (130078225): tubulin, alpha 8 like 5 [K07374]
- 130084542: tubulin alpha-8 chain-like [K07374]
- 130084558: tubulin alpha-8 chain-like [K07374]
- 130086230: tubulin alpha-1A chain [K07374]
- 130086231: tubulin alpha-1B chain [K07374]
- 130090538: tubulin alpha-1A chain-like isoform X1 [K07374]
- 130090539: tubulin alpha chain-like [K07374]
- tuba8l2 (130091008): tubulin, alpha 8 like 2 [K07374]
- tuba7l (130094919): tubulin, alpha 7 like [K07374]
- tuba8l4 (130101223): tubulin, alpha 8 like 4 [K07374]
- si:ch211-114n24.6 (130101405): tubulin alpha-1D chain [K07374]
- tubb5 (130068930): tubulin beta-5 chain isoform X1 [K07375]
- tubb6 (130076498): tubulin, beta 6 class V [K07375]
- tubb2b (130082142): tubulin beta-2b chain [K07375]
- tubb4bb (130084730): tubulin beta-4b chain [K07375]
- tubb2 (130100844): tubulin beta-2A chain [K07375]
- tubb4ba (130101645): LOW QUALITY PROTEIN: beta-tubulin family protein [K07375]
- 130102163: tubulin beta-4B chain [K07375]
- tubb1 (130104108): tubulin beta-1 chain [K07375]
- zgc:65894 (130105849): tubulin beta chain [K07375]
- rac2 (130077386): ras-related C3 botulinum toxin substrate 2 [K07860]
- rab27a (130100450): Ras-related protein Rab-27A [K07885]
- rab27b (130073091): Ras-related protein Rab-27B [K07886]
- rab5ab (130076413): Ras-related protein Rab-5A [K07887]
- rab5aa (130085141): Ras-related protein Rab-5A [K07887]
- rab5b (130076821): Ras-related protein Rab-5B [K07888]
- rab5c (130071207): Ras-related protein Rab-5C [K07889]
- zgc:100918 (130077954): Ras-related protein Rab-7A [K07897; EC 3.6.5.2]
- rab7b (130082088): Ras-related protein Rab-7A [K07897; EC 3.6.5.2]
- si:dkey-13a21.4 (130085623): Ras-related protein Rab-7A [K07897; EC 3.6.5.2]
- rab7a (130086685): Ras-related protein Rab-7A [K07897; EC 3.6.5.2]
- cyba (130086886): cytochrome b-245, alpha polypeptide [K08009]
- ncf2 (130083397): neutrophil cytosolic factor 2 [K08010]
- ncf1 (130082448): neutrophil cytosolic factor 1 [K08011]
- ncf4 (130103431): neutrophil cytosolic factor 4 [K08012]
- si:ch211-274f20.2 (130070701): calnexin [K08054]
- canx (130077392): calnexin [K08054]
- calr3a (130077447): calreticulin 3a [K08057]
- calr (130091610): calreticulin [K08057]
- pik3r4 (130104392): phosphoinositide 3-kinase regulatory subunit 4 isoform X1 [K08333; EC 2.7.11.1]
- becn1 (130087360): beclin-1 [K08334]
- atg12 (130103997): ubiquitin-like protein ATG12 [K08336]
- gabarapa (130071236): GABA(A) receptor-associated protein a [K08341]
- gabarapb (130075635): GABA(A) receptor-associated protein b [K08341]
- gabarapl2 (130085991): gamma-aminobutyric acid receptor-associated protein-like 2 [K08341]
- zgc:92606 (130103666): gamma-aminobutyric acid receptor-associated protein-like 1 [K08341]
- 130078009: cysteine protease atg4da [K08342; EC 3.4.22.-]
- atg4b (130081273): cysteine protease ATG4B [K08342; EC 3.4.22.-]
- atg4da (130087341): cysteine protease atg4da [K08342; EC 3.4.22.-]
- atg4c (130091141): cysteine protease ATG4C isoform X1 [K08342; EC 3.4.22.-]
- atg4a (130096837): cysteine protease ATG4A [K08342; EC 3.4.22.-]
- atg3 (130101298): ubiquitin-like-conjugating enzyme ATG3 [K08343]
- stx7l (130103203): syntaxin 7 [K08488]
- stx18 (130073421): syntaxin 18 [K08492]
- snap23.1 (130076925): synaptosomal-associated protein 23 [K08508]
- 130076927: synaptosomal-associated protein 23 [K08508]
- vamp7 (130070705): vesicle-associated membrane protein 7 [K08515]
- sec22bb (130086161): vesicle transport protein SEC22 [K08517]
- sec22ba (130096731): vesicle transport protein SEC22 [K08517]
- sec61b (130084219): protein transport protein SEC61 subunit beta [K09481]
- colec12 (130101725): collectin-12 [K10062]
- colec11 (130080274): collectin-11 isoform X1 [K10066]
- m6pr (130070458): cation-dependent mannose-6-phosphate receptor [K10089]
- tlr18 (130069309): toll-like receptor 18 [K10159]
- tlr2 (130096862): toll-like receptor 2 [K10159]
- tlr4bb (130083093): toll-like receptor 4b, duplicate b [K10160]
- tlr4al (130083094): toll-like receptor 4a, like [K10160]
- 130083095: toll-like receptor 4 [K10160]
- 130089909: toll-like receptor 2 [K10169]
- dync1h1 (130071827): cytoplasmic dynein 1 heavy chain 1 isoform X1 [K10413]
- dync2h1 (130072481): cytoplasmic dynein 2 heavy chain 1 [K10414]
- dync1i2b (130076478): dynein, cytoplasmic 1, intermediate chain 2a isoform X1 [K10415]
- dync1i2a (130078032): dynein, cytoplasmic 1, intermediate chain 2a isoform X1 [K10415]
- dync1i1a (130084317): cytoplasmic dynein 1 intermediate chain 1 isoform X1 [K10415]
- dync1i1 (130101905): cytoplasmic dynein 1 intermediate chain 1 isoform X1 [K10415]
- dync1li2 (130083433): cytoplasmic dynein 1 light intermediate chain 2 isoform X1 [K10416]
- dync2li1 (130073018): cytoplasmic dynein 2 light intermediate chain 1 [K10417]
- dynll2a (130077792): dynein, light chain, LC8-type 2a [K10418]
- dynll2b (130095446): dynein, light chain, LC8-type 2b [K10418]
- dynlrb1 (130085539): dynein light chain roadblock-type 1 [K10419]
- dynlrb2 (130085973): dynein light chain roadblock-type 2 [K10419]
- dynlt1b (130077543): dynein light chain Tctex-type 1 [K10420]
- dynlt3 (130085555): dynein light chain Tctex-type 3 [K10420]
- 130097468: dynein light chain Tctex-type 1-like isoform X1 [K10420]
- dctn2 (130072479): dynactin subunit 2 [K10424]
- dctn3 (130090897): dynactin subunit 3 [K10425]
- dctn4 (130095663): dynactin subunit 4 isoform X1 [K10426]
- dctn5 (130075822): dynactin subunit 5 [K10427]
- map1lc3b (130085192): microtubule-associated proteins 1A/1B light chain 3B [K10435]
- map1lc3a (130085587): microtubule-associated proteins 1A/1B light chain 3A [K10435]
- map1lc3cl (130089726): microtubule-associated proteins 1A/1B light chain 3C [K10435]
- sec61a1b (130087444): protein transport protein SEC61 subunit alpha [K10956]
- sec61a1a (130087530): protein transport protein SEC61 subunit alpha [K10956]
- anpepb.1 (130085178): alanyl (membrane) aminopeptidase b, tandem duplicate 1 [K11140; EC 3.4.11.2]
- 130085179: aminopeptidase N [K11140; EC 3.4.11.2]
- anpepla (130091348): aminopeptidase N [K11140; EC 3.4.11.2]
- anpepa (130091349): aminopeptidase Ey [K11140; EC 3.4.11.2]
- hgs (130085906): hepatocyte growth factor-regulated tyrosine kinase substrate [K12182]
- eea1 (130094765): early endosome antigen 1 [K12478]
- nos1 (130088116): nitric oxide synthase, brain isoform X1 [K13240; EC 1.14.13.39]
- stx4 (130088632): syntaxin 4 [K13502]
- vamp1a (130070829): vesicle-associated membrane protein 2 [K13504]
- vamp2 (130082901): vesicle-associated membrane protein 2 [K13504]
- vamp3 (130088518): vesicle-associated membrane protein 3 [K13505]
- stx12l (130085727): syntaxin 12/13 [K13813]
- stx12 (130099235): syntaxin 12/13 [K13813]
- coro1a (130097246): coronin-1A [K13882]
- rilp (130104571): Rab-interacting lysosomal protein [K13883]
- scarb1 (130094914): scavenger receptor class B, member 1 [K13885]
- actr1b (130077991): actin related protein 1B [K16575]
- actr10 (130070107): actin-related protein 10 [K16576]
- 130071834: thrombospondin 1 [K16857]
- thbs1b (130075459): thrombospondin 1 [K16857]
- atg16l1 (130077656): autophagy-related protein 16-1 isoform X1 [K17890]
- rubcn (130093062): run domain Beclin-1 interacting and cysteine-rich containing protein [K19330]
- rabgef1l (130097746): Rab5 GDP/GTP exchange factor [K20131]
- rabgef1 (130105494): Rab5 GDP/GTP exchange factor [K20131]
- osbpl2a (130075043): oxysterol-binding protein-related protein 1/2 [K20174]
- osbpl2b (130084645): oxysterol-binding protein-related protein 1/2 [K20174]
- osbpl1a (130089286): oxysterol-binding protein-related protein 1/2 [K20174]
- 130100130: oxysterol-binding protein-related protein 1/2 [K20174]
- vps11 (130075552): vacuolar protein sorting-associated protein 11 [K20179]
- vps16 (130101253): vacuolar protein sorting-associated protein 16 [K20180]
- vps18 (130089120): vacuolar protein sorting-associated protein 18 [K20181]
- vps33a (130069092): vacuolar protein sorting-associated protein 33A [K20182]
- vps39 (130088886): Vam6/Vps39-like protein vacuolar protein sorting-associated protein 39 [K20183]
- vps41 (130087715): vacuolar protein sorting-associated protein 41 [K20184]
- mon1a (130083537): vacuolar fusion protein MON1 [K20195]
- mon1bb (130085607): vacuolar fusion protein MON1 [K20195]
- mon1ba (130099587): vacuolar fusion protein MON1 [K20195]
- 130095944: protein Atg16l2-like isoform X1 [K20868]
- uvrag (130105520): UV radiation resistance-associated gene protein [K21249]
- cybb (130085553): NADPH oxidase 2 [K21421; EC 1.-.-.-]
- hvcn1 (130087133): voltage-gated hydrogen channel 1 [K22644]
- dnm2a (130068962): dynamin 2 [K23484; EC 3.6.5.5]
- 130086579: bactericidal permeability-increasing protein [K25374]
- bpifcl (130102425): bactericidal permeability-increasing protein [K25374]
- ccz1 (130086835): vacuolar fusion protein CCZ1, animal type [K27045]
- gapvd1 (130102064): GTPase-activating protein and VPS9 domain-containing protein 1 [K27566]
